XMP biosynthesis via de novo pathway in Methylococcus capsulatus str. Bath

Class: Purine metabolism. Proteins placed by automatic annotation (unreviewed entries).

Sub-pathway: XMP from IMP
Step 1 of 1: IMP dehydrogenase (EC 1.1.1.205). Genes: guaB (MCA0291, Q60C20)
  IMP + NAD(+) + H2O = XMP + NADH + H(+) [RHEA:11708]
